MapMan bin: Cell cycle organisation > DNA replication > telomere replication > telomere integrity maintenance complex > component STN1
Species: Lotus japonicus
Database: MapMan bin assignment (PLAZA 5.0)
Identifier: 13.2.5.2.1
Parent bin: Cell cycle organisation > DNA replication > telomere replication > telomere integrity maintenance complex

Genes assigned to this bin (2):
- Lj2g0002316
- Lj3g0026065
